MapMan bin: Protein modification > phosphorylation > protein serine/threonine phosphatase superfamily > PPM/PP2C Mn/Mg-dependent phosphatase families > clade H phosphatase
Species: Cucumis sativus
Database: MapMan bin assignment (MapMan store resource 536)
Identifier: 18.4.25.2.8
Parent bin: Protein modification > phosphorylation > protein serine/threonine phosphatase superfamily > PPM/PP2C Mn/Mg-dependent phosphatase families

Genes assigned to this bin (3):
- csav3_1g038460
- csav3_5g034510
- csav3_4g034220
